A KEGG organism pathway
Organism: Nitratireductor mangrovi (Prokaryotes > Bacteria > Alphaproteobacteria > Nitratireductor)
The steps and any description are KEGG's general ones. This genome's genes are matched to them by orthology.

## Reaction sequence 1 (genes listed for only part of it)
1. Acetyl-CoA => Pyruvate. Reaction R01196 or R10866. No gene is listed for this step.
2. Pyruvate => Phosphoenolpyruvate. ATP + Pyruvate + Orthophosphate <=> AMP + Phosphoenolpyruvate + Diphosphate (R00206, EC 2.7.9.1). Catalysed by pyruvate, orthophosphate dikinase: FQ775_03075.
3. Phosphoenolpyruvate => Oxaloacetate. Reaction R00345. No gene is listed for this step.
Alternative to steps 2-3: Pyruvate => Oxaloacetate. ATP + Pyruvate + HCO3- <=> ADP + Orthophosphate + Oxaloacetate (R00344, EC 6.4.1.1). Catalysed by pyruvate carboxylase: pyc (FQ775_16265).
4. Oxaloacetate => (S)-Malate. (S)-Malate + NAD+ <=> Oxaloacetate + NADH + H+ (R00342, EC 1.1.1.37). Catalysed by malate dehydrogenase: mdh (FQ775_15665).
5. (S)-Malate <=> Fumarate. (S)-Malate <=> Fumarate + H2O (R01082, EC 4.2.1.2). Catalysed by fumarate hydratase, class I: FQ775_04995; fumarate hydratase, class II: fumC (FQ775_17885).
6. Fumarate <=> Succinate. Quinone + Succinate <=> Hydroquinone + Fumarate (R02164, EC 1.3.5.1). Catalysed by succinate dehydrogenase flavoprotein subunit: FQ775_15860; succinate dehydrogenase iron-sulfur subunit: FQ775_15870; succinate dehydrogenase cytochrome b subunit: sdhC (FQ775_15850); succinate dehydrogenase membrane anchor subunit: sdhD (FQ775_15855).
7. Succinate => Succinyl-CoA. ATP + Succinate + CoA <=> ADP + Orthophosphate + Succinyl-CoA (R00405, EC 6.2.1.5). Catalysed by succinyl-CoA synthetase alpha subunit: sucD (FQ775_15635); succinyl-CoA synthetase beta subunit: sucC (FQ775_15660).
8. Succinyl-CoA => 2-Oxoglutarate. Reaction R01197. No gene is listed for this step.
9. 2-Oxoglutarate => Isocitrate. Isocitrate + NADP+ <=> 2-Oxoglutarate + CO2 + NADPH + H+ (R00267, EC 1.1.1.42). Catalysed by isocitrate dehydrogenase: FQ775_03845.
10. Isocitrate => cis-Aconitate. Isocitrate <=> cis-Aconitate + H2O (R01900, EC 4.2.1.3). Catalysed by aconitate hydratase A / 2-methylisocitrate dehydratase: acnA (FQ775_06685).
11. cis-Aconitate => Citrate. Citrate <=> cis-Aconitate + H2O (R01325, EC 4.2.1.3). Catalysed by aconitate hydratase A / 2-methylisocitrate dehydratase: acnA.
12. Citrate => (3S)-Citryl-CoA. Reaction R01322. No gene is listed for this step.
13. (3S)-Citryl-CoA => Oxaloacetate + Acetyl-CoA. Reaction R00354. No gene is listed for this step.

## Further reactions
Acetyl-CoA => Malonyl-CoA. ATP + Acetyl-CoA + HCO3- <=> ADP + Orthophosphate + Malonyl-CoA (R00742, EC 6.4.1.2). Catalysed by acetyl-CoA carboxylase, biotin carboxylase subunit: accC (FQ775_10755); acetyl-CoA carboxylase carboxyl transferase subunit alpha: FQ775_05075; acetyl-CoA carboxylase carboxyl transferase subunit beta: FQ775_03500; acetyl-CoA carboxylase biotin carboxyl carrier protein: FQ775_10750.
Propenoyl-CoA => Propanoyl-CoA. Propanoyl-CoA + NADP+ <=> Propenoyl-CoA + NADPH + H+ (R00919, EC 1.3.1.84). Catalysed by acryloyl-coenzyme A reductase: FQ775_13560.
(S)-Methylmalonyl-CoA => (R)-Methylmalonyl-CoA. (R)-Methylmalonyl-CoA <=> (S)-Methylmalonyl-CoA (R02765, EC 5.1.99.1). Catalysed by methylmalonyl-CoA/ethylmalonyl-CoA epimerase: mce (FQ775_22175).
(R)-Methylmalonyl-CoA <=> Succinyl-CoA (R00833, EC 5.4.99.2). Catalysed by methylmalonyl-CoA mutase: scpA (FQ775_12190), FQ775_12195.
3-Methylfumaryl-CoA => (3S)-Citramalyl-CoA. 3-Methylfumaryl-CoA + H2O <=> (3S)-Citramalyl-CoA (R09282, EC 4.2.1.153). Catalysed by 3-methylfumaryl-CoA hydratase: FQ775_07240.
Acetoacetyl-CoA => Acetyl-CoA. 2 Acetyl-CoA <=> CoA + Acetoacetyl-CoA (R00238, EC 2.3.1.9). Catalysed by acetyl-CoA C-acetyltransferase: FQ775_05315, FQ775_06445, FQ775_07735, FQ775_12145, FQ775_21480.
Formate + Tetrahydrofolate => 10-Formyltetrahydrofolate. Tetrahydrofolate + Formate + ATP <=> ADP + Orthophosphate + 10-Formyltetrahydrofolate (R00943, EC 6.3.4.3). Catalysed by formate--tetrahydrofolate ligase: FQ775_10075.
10-Formyltetrahydrofolate => 5,10-Methenyltetrahydrofolate. 5,10-Methenyltetrahydrofolate + H2O <=> 10-Formyltetrahydrofolate + H+ (R01655, EC 3.5.4.9). Catalysed by methylenetetrahydrofolate dehydrogenase (NADP+) / methenyltetrahydrofolate cyclohydrolase: folD (FQ775_15360).
5,10-Methenyltetrahydrofolate => 5,10-Methylenetetrahydrofolate. 5,10-Methylenetetrahydrofolate + NADP+ <=> 5,10-Methenyltetrahydrofolate + NADPH (R01220, EC 1.5.1.5). Catalysed by methylenetetrahydrofolate dehydrogenase (NADP+) / methenyltetrahydrofolate cyclohydrolase: folD.
5,10-Methylenetetrahydrofolate => 5-Methyltetrahydrofolate. 5-Methyltetrahydrofolate + NAD+ <=> 5,10-Methylenetetrahydrofolate + NADH + H+ (R07168, EC 1.5.1.54). Catalysed by methylenetetrahydrofolate reductase (NADH): metF (FQ775_02530), FQ775_18795, FQ775_22610.
Acetate => Acetyl-CoA. ATP + Acetate + CoA <=> AMP + Diphosphate + Acetyl-CoA (R00235, EC 6.2.1.1). Catalysed by acetyl-CoA synthetase: acs (FQ775_05830), acs (FQ775_07455), FQ775_14675.

This pathway is Carbon fixation pathways in prokaryotes - Nitratireductor mangrovi.
KEGG pathway niy00720
Class: Metabolism > Energy metabolism

Carbon fixation is an important pathway for autotrophs living in various environments. Plants and cyanobacteria fix CO2 as organic compounds using solar energy mainly by the reductive pentose phosphate cycle (also called Calvin cycle, Calvin-Benson cycle, or Calvin-Benson-Bassham cycle). There are, at least, five additional carbon fixation pathways known to exist in autotrophic bacteria and archaea, which differ in reducing compounds, energy source, and oxygen sensitivity of enzymes. (i) The reductive citric acid cycle (Arnon-Buchanan cycle) is found in microaerophiles and anaerobes, such as green sulfur bacteria. In one complete turn of this cycle, four molecules of CO2 are fixed by the enzymes that are sensitive to oxygen, resulting in the production of one molecule of oxaloacetate, which is itself an intermediate of the cycle. (ii) The reductive acetyl-CoA pathway (Wood-Ljungdahl pathway) is found in strictly anaerobic bacteria and archaea (Proteobacteria, Planctomycetes, Spirochaetes, and Euryarchaeota), some of which are methane-forming. A bifunctional enzyme, carbon monoxide dehydrogenase/acetyl-CoA synthase, catalyzes the reactions from CO2 to CO and from CO2 to a methyl group, and then to generate acetyl-CoA. (iii) The 3-hydroxypropionate bicycle is found in some green non-sulphur bacteria of the family Chloroflexaceae. In one complete turn of this bicycle, three molecules of bicarbonate are converted into one molecule of pyruvate. In addition, this bicycle provides the secondary benefit of useful intermediates for biosynthesis: acetyl-CoA, glyoxylate, and succinyl-CoA. (iv) The hydroxypropionate-hydroxybutyrate cycle is found in aerobic Crenarchaeota, Acidianus, Metallosphaera, and Sulfolobales. Some of the intermediates and the carboxylation reactions are the same as in the 3-hydroxypropionate bicycle. One complete turn of this cycle generates two molecules of acetyl-CoA, one of which is reutilized in the the cycle and the other is removed for cell material biosynthesis. (v) The dicarboxylate-hydroxybutyrate cycle was named after its intermediates: succinate (a kind of dicarboxylate) and hydroxybutyrate. This cycle has been found only in Ignicoccus hospitals, a strictly anaerobic hyperthermophilic archaea. Recent genome study suggests that this cycle may exist in Desulfurococcales (to which Ignicoccus belongs) and Thermoproteales (a taxon close to the origin of archaea). The first half of the cycle, from acetyl-CoA to succinate-CoA, corresponds to the reductive citric acid cycle and the latter half of the cycle, from succinate-CoA to two molecules of acetyl-CoA, corresponds to the hydroxypropionate-hydroxybutyrate cycle.
